# RNA biosynthesis > transcriptional regulation > transcription factor (Trihelix)

Organism: Arabidopsis thaliana
Source: MapMan bin assignment (PLAZA 5.0)

Genes assigned to this bin (22):
ASIL1, ASIL2, AT1G76880, AT2G38250, AT2G44730, AT3G10030, AT3G11100, AT3G24490, AT3G24860, AT3G25990, AT3G54390, AT3G58630, AT5G01380, AT5G05550, AT5G28300, AT5G47660, EDA31, FIP2, GT-1, GT2, GTL1, PTL

Identifier: 15.5.20
Parent bin: RNA biosynthesis > transcriptional regulation
